CDP-diacylglycerol biosynthesis in Tolypocladium paradoxum

Class: Phospholipid metabolism. Proteins placed by automatic annotation (unreviewed entries).

Sub-pathway: CDP-diacylglycerol from sn-glycerol 3-phosphate
Step 3 of 3: phosphatidate cytidylyltransferase (EC 2.7.7.41). Genes: TPAR_02193 (A0A2S4L5B1)
  a 1,2-diacyl-sn-glycero-3-phosphate + CTP + H(+) = a CDP-1,2-diacyl-sn-glycerol + diphosphate [RHEA:16229]

Not placed at a step:
Other members. Genes: TPAR_07210 (A0A2S4KQW8)
